Nucleotide excision repair - Chlorocebus sabaeus (green monkey)
KEGG pathway csab03420
Organism: Chlorocebus sabaeus (green monkey) (Eukaryotes > Animals > Mammals > Primates)
Projected from a reference pathway through KEGG orthologs, so not all of it need apply to this organism.
Class: Genetic Information Processing > Replication and repair

Nucleotide excision repair (NER) is a mechanism to recognize and repair bulky DNA damage caused by compounds, environmental carcinogens, and exposure to UV-light. In humans hereditary defects in the NER pathway are linked to at least three diseases: xeroderma pigmentosum (XP), Cockayne syndrome (CS), and trichothiodystrophy (TTD). The repair of damaged DNA involves at least 30 polypeptides within two different sub-pathways of NER known as transcription-coupled repair (TCR-NER) and global genome repair (GGR-NER). TCR refers to the expedited repair of lesions located in the actively transcribed strand of genes by RNA polymerase II (RNAP II). In GGR-NER the first step of damage recognition involves XPC-hHR23B complex together with XPE complex (in prokaryotes, uvrAB complex). The following steps of GGR-NER and TCR-NER are similar.

Genes:
- RBX1 (103223367): ring-box 1 [K03868; EC 2.3.2.32]
- CUL4B (103247359): cullin 4B [K10609]
- CUL4A (103214836): cullin 4A [K10609]
- DDB1 (103234463): damage specific DNA binding protein 1 [K10610]
- DDB2 (103236219): damage specific DNA binding protein 2 [K10140]
- XPC (103228047): XPC complex subunit, DNA damage recognition and repair factor [K10838]
- RAD23A (103234004): RAD23 homolog A, nucleotide excision repair protein [K10839]
- RAD23B (103219057): RAD23 homolog B, nucleotide excision repair protein [K10839]
- CETN2 (103232766): centrin 2 [K10840]
- ERCC8 (103222012): ERCC excision repair 8, CSA ubiquitin ligase complex subunit [K10570]
- 103215829: DNA excision repair protein ERCC-6 [K10841]
- CDK7 (103222774): cyclin dependent kinase 7 [K02202; EC 2.7.11.22, 2.7.11.23]
- MNAT1 (103229118): MNAT1, CDK activating kinase assembly factor [K10842]
- CCNH (103224232): cyclin H [K06634]
- ERCC3 (103216880): ERCC excision repair 3, TFIIH core complex helicase subunit [K10843; EC 5.6.2.4]
- ERCC2 (103234861): ERCC excision repair 2, TFIIH core complex helicase subunit [K10844; EC 5.6.2.3]
- GTF2H1 (103239237): general transcription factor IIH subunit 1 [K03141]
- GTF2H2 (103222816): general transcription factor IIH subunit 2 [K03142]
- GTF2H3 (103239334): general transcription factor IIH subunit 3 [K03143]
- GTF2H4 (103221812): general transcription factor IIH subunit 4 [K03144]
- ERCC5 (103214745): ERCC excision repair 5, endonuclease [K10846]
- XPA (103219158): XPA, DNA damage recognition and repair factor [K10847]
- RPA1 (103242545): replication protein A1 [K07466]
- RPA2 (103225275): replication protein A2 [K10739]
- RPA3 (103226491): replication protein A3 [K10740]
- RPA4 (103232330): replication protein A4 [K10741]
- ERCC4 (103228615): ERCC excision repair 4, endonuclease catalytic subunit [K10848; EC 3.1.-.-]
- ERCC1 (103234864): ERCC excision repair 1, endonuclease non-catalytic subunit [K10849]
- 103235079: transcription factor Spi-B [K02327; EC 2.7.7.7]
- POLD2 (103226140): DNA polymerase delta 2, accessory subunit [K02328]
- POLD3 (103248038): DNA polymerase delta 3, accessory subunit [K03504]
- POLD4 (103218460): DNA polymerase delta 4, accessory subunit [K03505]
- POLE (103239455): DNA polymerase epsilon, catalytic subunit [K02324; EC 2.7.7.7]
- POLE2 (103228941): DNA polymerase epsilon 2, accessory subunit [K02325; EC 2.7.7.7]
- POLE3 (103218985): DNA polymerase epsilon 3, accessory subunit [K02326; EC 2.7.7.7]
- POLE4 (103220011): DNA polymerase epsilon 4, accessory subunit [K03506; EC 2.7.7.7]
- 103242170: proliferating cell nuclear antigen-like [K04802]
- PCNA (103246929): proliferating cell nuclear antigen [K04802]
- RFC1 (103246204): replication factor [K10754]
